Target: Tnfrsf10b
Organism: Mus musculus (translated from human by orthology)
Evidence: text mining, prediction, high-throughput screens or automatic expansion of pathway diagrams; not curated as such by hand
Identifier: Q9QZM4
Protein name: Tumor necrosis factor receptor superfamily member 10B

Text-mined or predicted regulation:
Rel induces transcription of Tnfrsf10b [GEREDB; PMID 11350953, 12615723]
Arid1b induces transcription of Tnfrsf10b [ExTRI; PMID 11301190]
Dnmt3b (DNA (cytosine-5)-methyltransferase 3B) induces transcription of Tnfrsf10b [ExTRI; PMID 20398055]
Myb induces transcription of Tnfrsf10b [ExTRI, RegNetwork, TRED, DoRothEA confidence D; PMID 15110170]
Stat1 induces transcription of Tnfrsf10b [ExTRI; PMID 11139340]
Transcription factors without a cited paper, each regulates transcription of Tnfrsf10b: Cebpa, Ctcf, E2f1, Egr1, Foxa1, Gata2 [PAZAR, DoRothEA confidence D]; E2f2 [RegNetwork, TRED, DoRothEA confidence D]; Fos, Tfap2c [ENCODE-proximal, PAZAR, DoRothEA confidence D]; Hnf4a [JASPAR, PAZAR, DoRothEA confidence C]; Runx1 [ARACNe-GTEx, PAZAR, DoRothEA confidence D]; Zfp110, Zfp369 [ARACNe-GTEx, HOCOMOCO, ReMap, DoRothEA confidence B]